1-deoxy-D-xylulose 5-phosphate biosynthesis in Agromyces atrinae

Class: Metabolic intermediate biosynthesis. Proteins placed by automatic annotation (unreviewed entries).

Sub-pathway: 1-deoxy-D-xylulose 5-phosphate from D-glyceraldehyde 3-phosphate and pyruvate
Step 1 of 1: 1-deoxy-D-xylulose-5-phosphate synthase (EC 2.2.1.7). Genes: dxs (ESP50_10535, A0A4Q2M8J8)
  D-glyceraldehyde 3-phosphate + pyruvate + H(+) = 1-deoxy-D-xylulose 5-phosphate + CO2 [RHEA:12605]
